Organism: Zostera marina
Source: MapMan bin assignment (PLAZA 5.0)

MnmA pathway (1):
Zosma06g22490

GTPase (1):
Zosma04g19840

MapMan bin: RNA processing > organelle machinery > RNA modification > tRNA modification
Identifier: 16.11.3.1
Parent bin: RNA processing > organelle machinery > RNA modification
Child terms with annotated genes: RNA processing > organelle machinery > RNA modification > tRNA modification > MnmA pathway (1); RNA processing > organelle machinery > RNA modification > tRNA modification > GTPase (TrmE) (1)
